Dimethylallyl diphosphate biosynthesis in Desulfoluna spongiiphila

Class: Isoprenoid biosynthesis. Proteins placed by automatic annotation (unreviewed entries).

Sub-pathway: dimethylallyl diphosphate from (2E)-4-hydroxy-3-methylbutenyl diphosphate
Step 1 of 1: 4-hydroxy-3-methylbut-2-enyl diphosphate reductase (EC 1.17.7.4). Genes: ispH (SAMN05216233_110177, A0A1G5GIC3)
  isopentenyl diphosphate + 2 oxidized [2Fe-2S]-[ferredoxin] + H2O = (2E)-4-hydroxy-3-methylbut-2-enyl diphosphate + 2 reduced [2Fe-2S]-[ferredoxin] + 2 H(+) [RHEA:24488]
  dimethylallyl diphosphate + 2 oxidized [2Fe-2S]-[ferredoxin] + H2O = (2E)-4-hydroxy-3-methylbut-2-enyl diphosphate + 2 reduced [2Fe-2S]-[ferredoxin] + 2 H(+) [RHEA:24825]
